Pathway: Streptomycin biosynthesis - Spiroplasma apis
KEGG pathway sapi00521
Organism: Spiroplasma apis (Prokaryotes > Bacteria > Mycoplasmatota > Spiroplasma)
Genes are placed on KEGG's reference pathway by orthology. The organism may not use every step.
Class: Metabolism > Biosynthesis of other secondary metabolites

Reactions:
* D-Glucose 1-phosphate <=> D-Glucose 6-phosphate (R08639, EC 5.4.2.2). Catalysed by phosphoglucomutase: manB (SAPIS_v1c03230).
* D-Glucose => D-Glucose 6-phosphate. ATP + D-Glucose <=> ADP + D-Glucose 6-phosphate (R00299, EC 2.7.1.2). Catalysed by glucokinase: SAPIS_v1c01680, glk1 (SAPIS_v1c05680), glk2 (SAPIS_v1c07910).
